# Cell division > DNA replication > initiation

Organism: Solanum lycopersicum
Source: MapMan bin assignment (MapMan store resource 539)

Cell division > DNA replication > initiation > auxiliary factor (CDC45) (1):
- LOC101249010 (uncharacterized LOC101249010)

Cell division > DNA replication > initiation > MCM8-9 auxiliary complex (2):
LOC101257594, Solyc01g105520

Cell division > DNA replication > initiation > CDC45-recruitment factor (MCM10) (1):
LOC101255149

Cell division > DNA replication > initiation > replicated DNA checkpoint protein (TopBP1) (1):
- LOC101248303 (BRCT domain-containing protein At4g02110)

Cell division > DNA replication > initiation > GINS DNA replication fork maintenance complex (4):
LOC101265731, LOC101265438, LOC101252021, LOC101252143

Identifier: 13.1.2
Parent bin: Cell division > DNA replication
Child terms with annotated genes: Cell division > DNA replication > initiation > auxiliary factor (CDC45) (1); Cell division > DNA replication > initiation > MCM8-9 auxiliary complex (2); Cell division > DNA replication > initiation > CDC45-recruitment factor (MCM10) (1); Cell division > DNA replication > initiation > replicated DNA checkpoint protein (TopBP1) (1); Cell division > DNA replication > initiation > GINS DNA replication fork maintenance complex (4)
